Organism: Candidatus Kuenenia stuttgartiensis, genome GCF_900232105.1 (Planctomycetota); 1 of 17 orthologous groups of one pathway present.

- PorU, Type IX secretion system sortase component PorU (COG6070): KSMBR1_RS04250 (WP_099324216.1, 1084 aa)
Not found in this genome: PorK (COG6063), PorL (COG6064), PorM (COG6065), PorN (COG6066), PorP (COG6067), PorQ (COG6068), PorT (COG6069), PorV (COG6071), PorW (COG6072), Plug (COG6074), PorX (COG6076), SprA (COG6073), SprB (COG6075), CTD-A (COG6083), CTD-B (COG6085), CTD-C (COG6086)

Pathway or system: Type IX secretion/gliding motility system.
